N-acetylneuraminate metabolism in Cyprinus carpio carpio

Class: Amino-sugar metabolism. Proteins placed by automatic annotation (unreviewed entries).

Member: N-acylneuraminate cytidylyltransferase (EC 2.7.7.43). Genes: ENSCCRG00000006179.2 (A0A8C0YMV4), ENSCCRG00000007216.2 (A0A8C0YRW5), ENSCCRG00000011787.2 (A0A8C1AR20)
  an N-acylneuraminate + CTP = a CMP-N-acyl-beta-neuraminate + diphosphate [RHEA:11344]
Member: CMP-N-acetylneuraminate monooxygenase (EC 1.14.18.2). Genes: ENSCCRG00000042510.2 (A0A8C1HTR8), ENSCCRG00000040225.2 (A0A8C1HTY9)
  CMP-N-acetyl-beta-neuraminate + 2 Fe(II)-[cytochrome b5] + O2 + 2 H(+) = CMP-N-glycoloyl-beta-neuraminate + 2 Fe(III)-[cytochrome b5] + H2O [RHEA:16145]
